Organism: Oryza sativa Japonica Group
Source: MapMan bin assignment (MapMan store resource 541)

Genes assigned to this bin (2):
- LOC4332674 (guanylate kinase 2, chloroplastic/mitochondrial-like)
- LOC4352344 (guanylate kinase 1-like)

MapMan bin: Nucleotide metabolism > purines > phosphotransfers > guanylate kinase
Identifier: 6.1.4.2
Parent bin: Nucleotide metabolism > purines > phosphotransfers
